One subsystem of AGORA2 Lachnospiraceae nov ERR1022353, a genome-scale metabolic model of Lachnospiraceae nov ERR1022353, version 2.01: 5 reactions and 5 genes.
Reactions are grouped by the subsystem they have in other AGORA2 strains.

- ATP + 2-deoxy-5-keto-D-gluconic acid => ADP + 6-phosphonato-5-dehydro-2-deoxy-D-gluconate(3-) + proton in the cytoplasm. 2-Deoxy-5-Keto-D-gluconate kinase (EC 2.7.1.92), encoded by unknown gene and ERR1022353.contigs.RAST.CDS.4537. MetaNetX MNXR8291.
- Water + 1D-myo-inositol 1-phosphate(2-) => myo-inositol + hydrogenphosphate in the cytoplasm. Myo-Inositol 1-Phosphatase (EC 3.1.3.25), encoded by ERR1022353.contigs.RAST.CDS.2807. Rhea 27673; KEGG R01185; MetaNetX MNXR101570.
- myo-inositol + Nicotinamide adenine dinucleotide => 2-Inosose + proton + Nicotinamide adenine dinucleotide - reduced in the cytoplasm. inositol 2 dehydrogenase (EC 1.1.1.18), encoded by ERR1022353.contigs.RAST.CDS.1835 or ERR1022353.contigs.RAST.CDS.2484 or ERR1022353.contigs.RAST.CDS.1433. MetaNetX MNXR3109.
- Water + 1D-myo-inositol 3-phosphate(2-) => myo-inositol + hydrogenphosphate in the cytoplasm. Myo-Inositol 3-Phosphatase (EC 3.1.3.25), encoded by ERR1022353.contigs.RAST.CDS.2807. Rhea 30742; KEGG R01187; MetaNetX MNXR101574.
- Water + 1D-myo-inositol 4-phosphate(2-) => myo-inositol + hydrogenphosphate in the cytoplasm. Myo-Inositol 4-Phosphatase (EC 3.1.3.25), encoded by ERR1022353.contigs.RAST.CDS.2807. Rhea 30738; KEGG R01186; MetaNetX MNXR101579.

Genes: ERR1022353.contigs.RAST.CDS.4537, ERR1022353.contigs.RAST.CDS.1835, ERR1022353.contigs.RAST.CDS.2484, ERR1022353.contigs.RAST.CDS.1433, ERR1022353.contigs.RAST.CDS.2807

Subsystem: Inositol phosphate metabolism